SKIC2: predicted functional interactions
Reactome functional interaction network. Organism: Homo sapiens.

- SKIC2 has a predicted functional interaction (classifier score) with EXOSC10 (0.89), PELO (0.89).